Nitrate reduction (assimilation) in Nonomuraea turkmeniaca

Class: Nitrogen metabolism. Proteins placed by automatic annotation (unreviewed entries).

Member: assimilatory sulfite reductase (ferredoxin) (EC 1.8.7.1). Genes: nirB (ETD86_24170, A0A5S4FE13)
  hydrogen sulfide + 6 oxidized [2Fe-2S]-[ferredoxin] + 3 H2O = sulfite + 6 reduced [2Fe-2S]-[ferredoxin] + 7 H(+) [RHEA:23132]
